Cysteine and methionine metabolism in Yarrowia lipolytica CLIB122
Subsystem of eciYali (ecModels, model), a genome-scale metabolic model of Yarrowia lipolytica CLIB122. It holds 113 reactions and 32 genes.

reaction | equation | compartment | EC | gene rule | PMID
2,3-diketo-5-methylthio-1-phosphopentane degradation reaction (No1) | 5-(methylsulfanyl)-2,3-dioxopentyl phosphate + 3 H2O + 2.354e-05 prot_Q6C8V1 + 2.354e-05 prot_Q6CH03 => 4-methylthio-2-oxobutanoate + formate + 6 H+ + phosphate | cytoplasm | - | YALI0D16797g and YALI0A14498g | -
2-oxo-4-methyl-3-carboxypentanoate decarboxylation (No1) | (2S)-2-isopropyl-3-oxosuccinate + H+ + 2.2474e-07 prot_Q6CAN4 => 4-methyl-2-oxopentanoate + CO2 | cytoplasm | - | YALI0D01265g | -
leucine transaminase (reversible) (No1) | 4-methyl-2-oxopentanoate + L-glutamate + 2.584e-07 prot_Q6CAN4 => 2-oxoglutarate + L-leucine | cytoplasm | - | YALI0D01265g | -
aspartate transaminase (arm) | 2-oxoglutarate + L-aspartate => pmet_y000216 | cytoplasm | - | YALI0B02178g or YALI0F29337g | -
aspartate transaminase (No1) | pmet_y000216 + 8.6266e-07 prot_Q6CFZ7 => L-glutamate + oxaloacetate | cytoplasm | - | YALI0B02178g | -
2-aminoadipate transaminase (arm) | 2-oxoadipic acid + L-glutamate => pmet_y000018 | cytoplasm | - | YALI0E08360g or YALI0E20977g or YALI0E28787g | -
2-aminoadipate transaminase (No1) | pmet_y000018 + 1.3228e-06 prot_Q6C6L9 => 2-oxoglutarate + L-2-aminoadipate | cytoplasm | - | YALI0E08360g | -
isoleucine transaminase (No1) | 2-oxoglutarate + L-isoleucine + 2.584e-07 prot_Q6CAN4 => (S)-3-methyl-2-oxopentanoate + L-glutamate | cytoplasm | - | YALI0D01265g | -
isoleucine transaminase (reversible) (No1) | (S)-3-methyl-2-oxopentanoate + L-glutamate + 2.584e-07 prot_Q6CAN4 => 2-oxoglutarate + L-isoleucine | cytoplasm | - | YALI0D01265g | -
L-erythro-4-hydroxyglutamate:2-oxoglutarate aminotransferase (arm) | 2-oxoglutarate + erythro-4-hydroxy-L-glutamic acid => pmet_y000681 | cytoplasm | - | YALI0B02178g or YALI0F29337g | -
L-erythro-4-hydroxyglutamate:2-oxoglutarate aminotransferase (No1) | 8.6266e-07 prot_Q6CFZ7 + pmet_y000681 => L-glutamate + 4-hydroxy-2-oxoglutarate | cytoplasm | - | YALI0B02178g | -
gamma-glutamylcysteine synthetase (No1) | ATP + L-cysteine + L-glutamate + 2.726e-08 prot_Q6C433 => ADP + H+ + L-gamma-glutamyl-L-cysteine + phosphate | cytoplasm | - | YALI0E30129g | -
glutathione synthetase (No1) | ATP + L-gamma-glutamyl-L-cysteine + L-glycine + 2.1368e-05 prot_Q6CBL1 => ADP + glutathione + H+ + phosphate | cytoplasm | - | YALI0C17831g | -
tyrosine transaminase (No1) | 3-(4-hydroxyphenyl)pyruvate + L-glutamate + 1.3228e-06 prot_Q6C551 => 2-oxoglutarate + L-tyrosine | cytoplasm | - | YALI0E20977g | -
leucine transaminase (No1) | 2-oxoglutarate + L-leucine + 3.0933e-07 prot_Q6CAN4 => 4-methyl-2-oxopentanoate + L-glutamate | cytoplasm | - | YALI0D01265g | -
aspartate transaminase (reversible) (arm) | L-glutamate + oxaloacetate => pmet_y000216_REV | cytoplasm | - | YALI0B02178g or YALI0F29337g | -
aspartate transaminase (reversible) (No1) | 4.8393e-07 prot_Q6CFZ7 + pmet_y000216_REV => 2-oxoglutarate + L-aspartate | cytoplasm | - | YALI0B02178g | -
phenylalanine transaminase (No1) | 2-oxoglutarate + L-phenylalanine + 2.3148e-07 prot_Q6C551 => keto-phenylpyruvate + L-glutamate | cytoplasm | - | YALI0E20977g | -
phenylalanine transaminase (reversible) (No1) | keto-phenylpyruvate + L-glutamate + 1.3228e-06 prot_Q6C551 => 2-oxoglutarate + L-phenylalanine | cytoplasm | - | YALI0E20977g | -
tryptophan transaminase (No1) | 2-oxoglutarate + L-tryptophan + 4.9077e-07 prot_Q6C551 => indole-3-pyruvate + L-glutamate | cytoplasm | - | YALI0E20977g | -
valine transaminase (reversible) (No1) | 3-methyl-2-oxobutanoate + L-glutamate + 2.584e-07 prot_Q6CAN4 => 2-oxoglutarate + L-valine | cytoplasm | - | YALI0D01265g | -
valine transaminase (No1) | 2-oxoglutarate + L-valine + 2.2474e-07 prot_Q6CAN4 => 3-methyl-2-oxobutanoate + L-glutamate | cytoplasm | - | YALI0D01265g | -
2-aminoadipate transaminase (reversible) (arm) | 2-oxoglutarate + L-2-aminoadipate => pmet_y000018_REV | cytoplasm | - | YALI0E08360g or YALI0E20977g or YALI0E28787g | -
2-aminoadipate transaminase (reversible) (No1) | 4.9077e-07 prot_Q6C6L9 + pmet_y000018_REV => 2-oxoadipic acid + L-glutamate | cytoplasm | - | YALI0E08360g | -
2-aminoadipate transaminase (reversible) (No2) | 4.9077e-07 prot_Q6C551 + pmet_y000018_REV => 2-oxoadipic acid + L-glutamate | cytoplasm | - | YALI0E20977g | -
2-aminoadipate transaminase (reversible) (No3) | 3.6216e-05 prot_Q6C490 + pmet_y000018_REV => 2-oxoadipic acid + L-glutamate | cytoplasm | - | YALI0E28787g | -
tyrosine transaminase (reversible) (No1) | 2-oxoglutarate + L-tyrosine + 4.8225e-07 prot_Q6C551 => 3-(4-hydroxyphenyl)pyruvate + L-glutamate | cytoplasm | - | YALI0E20977g | -
aspartate kinase (No1) | ATP + L-aspartate + 1.2237e-06 prot_Q6C9F1 => 4-phospho-L-aspartate + ADP | cytoplasm | - | YALI0D11704g | -
aspartate-semialdehyde dehydrogenase (No1) | 4-phospho-L-aspartate + H+ + NADPH + 0.0023148 prot_Q6C968 => L-aspartate 4-semialdehyde + NADP(+) + phosphate | cytoplasm | - | YALI0D13596g | -
homoserine dehydrogenase (NADH) (No1) | H+ + L-aspartate 4-semialdehyde + NADH + 1.2302e-05 prot_Q6CAP2 => L-homoserine + NAD | cytoplasm | - | YALI0D01089g | -
homoserine O-trans-acetylase (No1) | acetyl-CoA + L-homoserine + 2.8935e-05 prot_Q6C7H3 => CoA + O-acetyl-L-homoserine | cytoplasm | - | YALI0E00836g | -
cystathionine gamma-synthase (No1) | L-cysteine + O-acetyl-L-homoserine + 2.2957e-06 prot_Q6C8S4 => acetate + H+ + L-cystathionine | cytoplasm | - | YALI0D17402g | -
cystathionine b-lyase (No1) | H2O + L-cystathionine + 0.00030525 prot_Q6CAR4 => ammonium + L-homocysteine + pyruvate | cytoplasm | - | YALI0D00605g | -
5-methyltetrahydropteroyltriglutamate-homocysteine S-methyltransferase (No1) | 5-methyltetrahydropteroyltri-L-glutamic acid + L-homocysteine + 0.00061728 prot_Q6C638 => L-methionine + tetrahydropteroyltri-L-glutamic acid | cytoplasm | - | YALI0E12683g | -
methionine adenosyltransferase (No1) | ATP + H2O + L-methionine + 0.000476463 prot_Q6CEM5 => diphosphate + phosphate + S-adenosyl-L-methionine | cytoplasm | - | YALI0B14509g | -
adenosylmethionine decarboxylase (No1) | H+ + S-adenosyl-L-methionine + 0.0001634 prot_Q6C579 => CO2 + S-adenosylmethioninamine | cytoplasm | - | YALI0E20361g | -
spermidine synthase (arm) | putrescine + S-adenosylmethioninamine => pmet_y001001 | cytoplasm | - | YALI0E04763g or YALI0E33143g | -
spermidine synthase (No1) | pmet_y001001 + 0.0001462 prot_Q6C706 => 5'-S-methyl-5'-thioadenosine + H+ + spermidine | cytoplasm | - | YALI0E04763g | -
5'-methylthioadenosine phosphorylase (No1) | 5'-S-methyl-5'-thioadenosine + phosphate + 0.0010684 prot_Q6CES3 => adenine + S-methyl-5-thio-alpha-D-ribose 1-phosphate | cytoplasm | - | YALI0B13420g | -
spermine synthase (arm) | S-adenosylmethioninamine + spermidine => pmet_y001002 | cytoplasm | - | YALI0E04763g or YALI0E33143g | -
spermine synthase (No1) | 0.0001462 prot_Q6C706 + pmet_y001002 => 5'-S-methyl-5'-thioadenosine + H+ + spermine | cytoplasm | - | YALI0E04763g | -
spermine synthase (No2) | 0.0001462 prot_Q6C3P7 + pmet_y001002 => 5'-S-methyl-5'-thioadenosine + H+ + spermine | cytoplasm | - | YALI0E33143g | -
spermidine synthase (No2) | pmet_y001001 + 0.0001462 prot_Q6C3P7 => 5'-S-methyl-5'-thioadenosine + H+ + spermidine | cytoplasm | - | YALI0E33143g | -
homocysteine S-methyltransferase (No1) | L-homocysteine + S-adenosyl-L-methionine + 0.00073099 prot_Q6C0D6 => H+ + L-methionine + S-adenosyl-L-homocysteine | cytoplasm | - | YALI0F25641g | -
adenosylhomocysteinase (No1) | H2O + S-adenosyl-L-homocysteine + 0.00035162 prot_Q6C211 => adenosine + L-homocysteine | cytoplasm | - | YALI0F11759g | -
cystathionine beta-synthase (No1) | L-homocysteine + L-serine + 1.292e-05 prot_Q6C6J2 => H2O + L-cystathionine | cytoplasm | - | YALI0E09108g | -
cystathionine g-lyase (arm) | H2O + L-cystathionine => pmet_y000310 | cytoplasm | - | YALI0D00605g or YALI0F05874g | -
cystathionine g-lyase (No1) | 0.00030525 prot_Q6CAR4 + pmet_y000310 => 2-oxobutanoate + ammonium + L-cysteine | cytoplasm | - | YALI0D00605g | -
O-succinylhomoserine lyase (L-cysteine) (arm) | L-cysteine + O-succinyl-L-homoserine => pmet_y000815 | cytoplasm | - | YALI0D00605g or YALI0F05874g | -
O-succinylhomoserine lyase (L-cysteine) (No1) | 0.00021872 prot_Q6CAR4 + pmet_y000815 => H+ + L-cystathionine + succinate | cytoplasm | - | YALI0D00605g | -
O-succinylhomoserine lyase (L-cysteine) (reversible) (arm) | H+ + L-cystathionine + succinate => pmet_y000815_REV | cytoplasm | - | YALI0D00605g or YALI0F05874g | -
O-succinylhomoserine lyase (L-cysteine) (reversible) (No1) | 0.00030525 prot_Q6CAR4 + pmet_y000815_REV => L-cysteine + O-succinyl-L-homoserine | cytoplasm | - | YALI0D00605g | -
O-succinylhomoserine lyase (elimination) (arm) | O-succinyl-L-homoserine => pmet_y200008 | cytoplasm | - | YALI0C22088g or YALI0D17402g | -
O-succinylhomoserine lyase (elimination) (No1) | pmet_y200008 + 2.2957e-06 prot_Q6CB42 => 2-oxobutanoate + ammonium + succinate | cytoplasm | - | YALI0C22088g | -
O-succinylhomoserine lyase (elimination) (No2) | 2.2957e-06 prot_Q6C8S4 + pmet_y200008 => 2-oxobutanoate + ammonium + succinate | cytoplasm | - | YALI0D17402g | -
O-succinylhomoserine lyase (L-cysteine) (reversible) (No2) | 0.00015347 prot_Q6C2Q9 + pmet_y000815_REV => L-cysteine + O-succinyl-L-homoserine | cytoplasm | - | YALI0F05874g | -
O-succinylhomoserine lyase (L-cysteine) (No2) | 0.0018519 prot_Q6C2Q9 + pmet_y000815 => H+ + L-cystathionine + succinate | cytoplasm | - | YALI0F05874g | -
cystathionine g-lyase (No2) | pmet_y000310 + 0.00015347 prot_Q6C2Q9 => 2-oxobutanoate + ammonium + L-cysteine | cytoplasm | - | YALI0F05874g | -
methionine synthase (No1) | 5-methyltetrahydrofolate + L-homocysteine + 0.00061728 prot_Q6C638 => H+ + L-methionine + THF | cytoplasm | - | YALI0E12683g | -
O-acetylhomoserine (thiol)-lyase (No1) | methanethiol + O-acetyl-L-homoserine + 1.2801e-07 prot_Q6C7U9 => acetate + H+ + L-methionine | cytoplasm | - | YALI0D25168g | -
O-acetylhomoserine (thiol)-lyase (No1) | hydrogen sulfide + O-acetyl-L-homoserine + 2.3148e-05 prot_Q6C7U9 => acetate + H+ + L-homocysteine | cytoplasm | - | YALI0D25168g | -
homoserine dehydrogenase (NADP) (No1) | H+ + L-aspartate 4-semialdehyde + NADPH + 1.2302e-05 prot_Q6CAP2 => L-homoserine + NADP(+) | cytoplasm | - | YALI0D01089g | -
aspartate transaminase (reversible) (No2) | 4.8393e-07 prot_Q6BZZ9 + pmet_y000216_REV => 2-oxoglutarate + L-aspartate | cytoplasm | - | YALI0F29337g | -
L-erythro-4-hydroxyglutamate:2-oxoglutarate aminotransferase (No2) | 8.6266e-07 prot_Q6BZZ9 + pmet_y000681 => L-glutamate + 4-hydroxy-2-oxoglutarate | cytoplasm | - | YALI0F29337g | -
2-aminoadipate transaminase (No2) | pmet_y000018 + 1.3228e-06 prot_Q6C551 => 2-oxoglutarate + L-2-aminoadipate | cytoplasm | - | YALI0E20977g | -
2-aminoadipate transaminase (No3) | pmet_y000018 + 1.8038e-07 prot_Q6C490 => 2-oxoglutarate + L-2-aminoadipate | cytoplasm | - | YALI0E28787g | -
malate dehydrogenase, cytoplasmic (reversible) (No1) | H+ + NADH + oxaloacetate + 3.2413e-08 prot_Q6C5X9 => (S)-malate + NAD | cytoplasm | - | YALI0E14190g | -
malate dehydrogenase, cytoplasmic (No1) | (S)-malate + NAD + 1.5432e-05 prot_Q6C5X9 => H+ + NADH + oxaloacetate | cytoplasm | - | YALI0E14190g | -
aspartate transaminase (No2) | pmet_y000216 + 8.6266e-07 prot_Q6BZZ9 => L-glutamate + oxaloacetate | cytoplasm | - | YALI0F29337g | -
2-oxo-4-methyl-3-carboxypentanoate decarboxylation (No1) | (2S)-2-isopropyl-3-oxosuccinate [mitochondrion] + H+ [mitochondrion] + 2.2474e-07 prot_Q6CAN4 [cytoplasm] => 4-methyl-2-oxopentanoate [mitochondrion] + CO2 [mitochondrion] | several | - | YALI0D01265g | -
leucine transaminase (reversible) (No1) | 4-methyl-2-oxopentanoate [mitochondrion] + L-glutamate [mitochondrion] + 2.584e-07 prot_Q6CAN4 [cytoplasm] => 2-oxoglutarate [mitochondrion] + L-leucine [mitochondrion] | several | - | YALI0D01265g | -
isoleucine transaminase (No1) | 2-oxoglutarate [mitochondrion] + L-isoleucine [mitochondrion] + 2.584e-07 prot_Q6CAN4 [cytoplasm] => (S)-3-methyl-2-oxopentanoate [mitochondrion] + L-glutamate [mitochondrion] | several | - | YALI0D01265g | -
isoleucine transaminase (reversible) (No1) | (S)-3-methyl-2-oxopentanoate [mitochondrion] + L-glutamate [mitochondrion] + 2.584e-07 prot_Q6CAN4 [cytoplasm] => 2-oxoglutarate [mitochondrion] + L-isoleucine [mitochondrion] | several | - | YALI0D01265g | -
L-erythro-4-hydroxyglutamate:2-oxoglutarate aminotransferase (arm) | 2-oxoglutarate + erythro-4-hydroxy-L-glutamic acid => pmet_y000682 | mitochondrion | - | YALI0B02178g or YALI0F29337g | -
L-erythro-4-hydroxyglutamate:2-oxoglutarate aminotransferase (No1) | 8.6266e-07 prot_Q6CFZ7 [cytoplasm] + pmet_y000682 [mitochondrion] => L-glutamate [mitochondrion] + 4-hydroxy-2-oxoglutarate [mitochondrion] | several | - | YALI0B02178g | -
aspartate transaminase (arm) | L-glutamate + oxaloacetate => pmet_y000217 | mitochondrion | - | YALI0B02178g or YALI0F29337g | -
aspartate transaminase (No1) | 4.8393e-07 prot_Q6CFZ7 [cytoplasm] + pmet_y000217 [mitochondrion] => 2-oxoglutarate [mitochondrion] + L-aspartate [mitochondrion] | several | - | YALI0B02178g | -
leucine transaminase (No1) | 2-oxoglutarate [mitochondrion] + L-leucine [mitochondrion] + 3.0933e-07 prot_Q6CAN4 [cytoplasm] => 4-methyl-2-oxopentanoate [mitochondrion] + L-glutamate [mitochondrion] | several | - | YALI0D01265g | -
valine transaminase, mitochondiral (reversible) (No1) | 3-methyl-2-oxobutanoate [mitochondrion] + L-glutamate [mitochondrion] + 2.584e-07 prot_Q6CAN4 [cytoplasm] => 2-oxoglutarate [mitochondrion] + L-valine [mitochondrion] | several | - | YALI0D01265g | -
valine transaminase, mitochondiral (No1) | 2-oxoglutarate [mitochondrion] + L-valine [mitochondrion] + 2.2474e-07 prot_Q6CAN4 [cytoplasm] => 3-methyl-2-oxobutanoate [mitochondrion] + L-glutamate [mitochondrion] | several | - | YALI0D01265g | -
aspartate transaminase (No2) | 4.8393e-07 prot_Q6BZZ9 [cytoplasm] + pmet_y000217 [mitochondrion] => 2-oxoglutarate [mitochondrion] + L-aspartate [mitochondrion] | several | - | YALI0F29337g | -
L-erythro-4-hydroxyglutamate:2-oxoglutarate aminotransferase (No2) | 8.6266e-07 prot_Q6BZZ9 [cytoplasm] + pmet_y000682 [mitochondrion] => L-glutamate [mitochondrion] + 4-hydroxy-2-oxoglutarate [mitochondrion] | several | - | YALI0F29337g | -
cysteine synthase (No1) | hydrogen sulfide + O-acetyl-L-serine + 1.1973e-06 prot_Q6C7U9 => acetate + H+ + L-cysteine | cytoplasm | - | YALI0D25168g | -
L-serine deaminase (No1) | L-serine + 6.9444e-05 prot_Q6C6D8 => ammonium + pyruvate | cytoplasm | - | YALI0E10307g | -
L-threonine deaminase (No1) | L-threonine + 2.6455e-05 prot_Q6C6D8 => 2-oxobutanoate + ammonium | cytoplasm | - | YALI0E10307g | -
purine-nucleoside phosphorylase (No1) | nicotinamide ribose + phosphate + 0.0010684 prot_Q6CES3 => alpha-D-ribose 1-phosphate + H+ + nicotinamide | cytoplasm | - | YALI0B13420g | -
L-Serine hydro-lyase (arm) | L-serine => pmet_y300068 | cytoplasm | - | YALI0E10307g or YALI0B16214g | -
L-Serine hydro-lyase (No1) | 6.9444e-05 prot_Q6C6D8 + pmet_y300068 => H2O + dehydroalanine | cytoplasm | - | YALI0E10307g | -
L-Serine hydro-lyase (No2) | pmet_y300068 + 6.9444e-05 prot_Q6CEE8 => H2O + dehydroalanine | cytoplasm | - | YALI0B16214g | -
aspartate transaminase (arm) | 2-oxoglutarate + L-aspartate => pmet_y000218 | peroxisome | - | YALI0B02178g or YALI0F29337g | -
aspartate transaminase (No1) | 8.6266e-07 prot_Q6CFZ7 [cytoplasm] + pmet_y000218 [peroxisome] => L-glutamate [peroxisome] + oxaloacetate [peroxisome] | several | - | YALI0B02178g | -
tyrosine transaminase (arm) | 3-(4-hydroxyphenyl)pyruvate + L-glutamate => pmet_y001065 | peroxisome | - | YALI0B02178g or YALI0F29337g | -
tyrosine transaminase (No1) | 4.1459e-07 prot_Q6CFZ7 [cytoplasm] + pmet_y001065 [peroxisome] => 2-oxoglutarate [peroxisome] + L-tyrosine [peroxisome] | several | - | YALI0B02178g | -
L-erythro-4-hydroxyglutamate:2-oxoglutarate aminotransferase (arm) | 2-oxoglutarate + erythro-4-hydroxy-L-glutamic acid => pmet_y000683 | peroxisome | - | YALI0B02178g or YALI0F29337g | -
L-erythro-4-hydroxyglutamate:2-oxoglutarate aminotransferase (No1) | 8.6266e-07 prot_Q6CFZ7 [cytoplasm] + pmet_y000683 [peroxisome] => 4-hydroxy-2-oxoglutarate [peroxisome] + L-glutamate [peroxisome] | several | - | YALI0B02178g | -
aspartate transaminase (reversible) (arm) | L-glutamate + oxaloacetate => pmet_y000218_REV | peroxisome | - | YALI0B02178g or YALI0F29337g | -
aspartate transaminase (reversible) (No1) | 4.8393e-07 prot_Q6CFZ7 [cytoplasm] + pmet_y000218_REV [peroxisome] => 2-oxoglutarate [peroxisome] + L-aspartate [peroxisome] | several | - | YALI0B02178g | -
aspartate transaminase (reversible) (No2) | 4.8393e-07 prot_Q6BZZ9 [cytoplasm] + pmet_y000218_REV [peroxisome] => 2-oxoglutarate [peroxisome] + L-aspartate [peroxisome] | several | - | YALI0F29337g | -
L-erythro-4-hydroxyglutamate:2-oxoglutarate aminotransferase (No2) | 8.6266e-07 prot_Q6BZZ9 [cytoplasm] + pmet_y000683 [peroxisome] => 4-hydroxy-2-oxoglutarate [peroxisome] + L-glutamate [peroxisome] | several | - | YALI0F29337g | -
tyrosine transaminase (No2) | 4.1459e-07 prot_Q6BZZ9 [cytoplasm] + pmet_y001065 [peroxisome] => 2-oxoglutarate [peroxisome] + L-tyrosine [peroxisome] | several | - | YALI0F29337g | -
malate dehydrogenase, peroxisomal (reversible) (arm) | H+ + NADH + oxaloacetate => pmet_y000715_REV | peroxisome | - | YALI0D16753g or YALI0E14190g | -
malate dehydrogenase, peroxisomal (reversible) (No1) | 3.2413e-08 prot_Q6C8V3 [cytoplasm] + pmet_y000715_REV [peroxisome] => (S)-malate [peroxisome] + NAD [peroxisome] | several | - | YALI0D16753g | -
malate dehydrogenase, peroxisomal (arm) | (S)-malate + NAD => pmet_y000715 | peroxisome | - | YALI0D16753g or YALI0E14190g | -
malate dehydrogenase, peroxisomal (No1) | 1.5432e-05 prot_Q6C8V3 [cytoplasm] + pmet_y000715 [peroxisome] => H+ [peroxisome] + NADH [peroxisome] + oxaloacetate [peroxisome] | several | - | YALI0D16753g | -
malate dehydrogenase, peroxisomal (No2) | 1.5432e-05 prot_Q6C5X9 [cytoplasm] + pmet_y000715 [peroxisome] => H+ [peroxisome] + NADH [peroxisome] + oxaloacetate [peroxisome] | several | - | YALI0E14190g | -
malate dehydrogenase, peroxisomal (reversible) (No2) | 3.2413e-08 prot_Q6C5X9 [cytoplasm] + pmet_y000715_REV [peroxisome] => (S)-malate [peroxisome] + NAD [peroxisome] | several | - | YALI0E14190g | -
aspartate transaminase (No2) | 8.6266e-07 prot_Q6BZZ9 [cytoplasm] + pmet_y000218 [peroxisome] => L-glutamate [peroxisome] + oxaloacetate [peroxisome] | several | - | YALI0F29337g | -
malate dehydrogenase (arm) | (S)-malate + NAD => pmet_y000713 | mitochondrion | - | YALI0D16753g or YALI0E14190g | -
malate dehydrogenase (No1) | pmet_y000713 [mitochondrion] + 1.5432e-05 prot_Q6C8V3 [cytoplasm] => H+ [mitochondrion] + NADH [mitochondrion] + oxaloacetate [mitochondrion] | several | - | YALI0D16753g | -
malate dehydrogenase (reversible) (arm) | H+ + NADH + oxaloacetate => pmet_y000713_REV | mitochondrion | - | YALI0D16753g or YALI0E14190g | -
malate dehydrogenase (reversible) (No1) | 3.2413e-08 prot_Q6C8V3 [cytoplasm] + pmet_y000713_REV [mitochondrion] => (S)-malate [mitochondrion] + NAD [mitochondrion] | several | - | YALI0D16753g | -
malate dehydrogenase (reversible) (No2) | 3.2413e-08 prot_Q6C5X9 [cytoplasm] + pmet_y000713_REV [mitochondrion] => (S)-malate [mitochondrion] + NAD [mitochondrion] | several | - | YALI0E14190g | -
malate dehydrogenase (No2) | pmet_y000713 [mitochondrion] + 1.5432e-05 prot_Q6C5X9 [cytoplasm] => H+ [mitochondrion] + NADH [mitochondrion] + oxaloacetate [mitochondrion] | several | - | YALI0E14190g | -